MapMan bin: Coenzyme metabolism > tetrapyrrole biosynthesis > siroheme biosynthesis
Species: Cucumis sativus
Database: MapMan bin assignment (MapMan store resource 536)
Identifier: 7.12.3
Parent bin: Coenzyme metabolism > tetrapyrrole biosynthesis
Child terms with annotated genes: Coenzyme metabolism > tetrapyrrole biosynthesis > siroheme biosynthesis > uroporphyrinogen III methyltransferase (1); Coenzyme metabolism > tetrapyrrole biosynthesis > siroheme biosynthesis > sirohydrochlorin ferrochelatase (1)

Coenzyme metabolism > tetrapyrrole biosynthesis > siroheme biosynthesis > uroporphyrinogen III methyltransferase (1):
csav3_7g031380

Coenzyme metabolism > tetrapyrrole biosynthesis > siroheme biosynthesis > sirohydrochlorin ferrochelatase (1):
- csav3_5g027220
